# Sesquiterpenoid and triterpenoid biosynthesis - Dactylosporangium fulvum
KEGG pathway dfu00909
Organism: Dactylosporangium fulvum (Prokaryotes > Bacteria > Actinomycetota > Dactylosporangium)
Genes are placed on KEGG's reference pathway by orthology. The organism may not use every step.
Class: Metabolism > Metabolism of terpenoids and polyketides

Sesquiterpenoids (C15 terpenoids) are a group of terpenoids consisting of three isoprene units. They are derive from farnesyl diphosphate (FPP) and can be cyclized to produce various skeletal structures. Sesquiterpenoid biosynthesis begins with the loss of diphosphate from FPP under the action of sesquiterpene synthesis enzymes, generating an allylic cation that is highly susceptible to intramolecular attacks. Cyclization of the farnesyl cation may take place onto either of the remaining double bonds with the result that 6-, 10-, or 11-membered rings may be formed. Many sesquiterpenoids have been isolated from plants, fungi, marine organisms, and Streptomyces species. This map shows a few examples of acyclic and cyclic sesquiterpenoids.

Reactions
* Squalene <=> Diploptene (R07322, EC 5.4.99.17). Catalysed by squalene-hopene/tetraprenyl-beta-curcumene cyclase: shc (Dfulv_13510).
* Squalene => Diplopterol. Squalene + H2O <=> Diplopterol (R07323, EC 4.2.1.129). Catalysed by squalene-hopene/tetraprenyl-beta-curcumene cyclase: shc.
